DTTP biosynthesis in Anaerococcus lactolyticus ATCC 51172

Class: Pyrimidine metabolism. Proteins placed by automatic annotation (unreviewed entries).

Member: thymidylate synthase (FAD) (EC 2.1.1.148). Genes: thyX (HMPREF0072_0243, C2BD23)
  dUMP + (6R)-5,10-methylene-5,6,7,8-tetrahydrofolate + NADPH + H(+) = dTMP + (6S)-5,6,7,8-tetrahydrofolate + NADP(+) [RHEA:29043]
